Organism: Populus trichocarpa
Source: MapMan bin assignment (PLAZA 5.0)

CaCA family (19):
LOC7487579 LOC7473864 LOC7481478 LOC7491299 LOC18095389 LOC7453596 LOC7470231 LOC7487317 LOC7489701 LOC18103550 LOC18094713 LOC7478533 LOC7482383 LOC7466070 LOC7491065 LOC7459187 LOC7457660 LOC18102801 LOC7475689

Family (19):
- LOC7461379 (metal tolerance protein 4)
- Potri.001G010200
- LOC7458610 (metal tolerance protein 11)
- LOC7469798 (metal tolerance protein 11)
- LOC7478804 (metal tolerance protein 1)
- LOC18099156 (uncharacterized LOC18099156)
- LOC18102656 (metal tolerance protein 10)
- LOC18096465 (metal tolerance protein 2)
- LOC7462150 (metal tolerance protein 10)
- LOC18095995 (metal tolerance protein 1)
- LOC7478566 (metal tolerance protein B)
- LOC7455366 (metal tolerance protein 1)
- LOC7483971 (metal tolerance protein C2)
- LOC7455748 (metal tolerance protein 4)
- LOC7481602 (metal tolerance protein 9)
- LOC7455527 (metal tolerance protein C4)
- LOC112327808 (metal tolerance protein 4)
- LOC18102654 (metal tolerance protein 10)
- LOC7489079 (metal tolerance protein 1)

MapMan bin: Solute transport > carrier-mediated transport > CDF superfamily
Identifier: 24.2.9
Parent bin: Solute transport > carrier-mediated transport
Child terms with annotated genes: Solute transport > carrier-mediated transport > CDF superfamily > CaCA family (19); Solute transport > carrier-mediated transport > CDF superfamily > CDF family (19)
